Pathway: Ubiquinone and other terpenoid-quinone biosynthesis - Imperialibacter roseus
KEGG pathway iro00130
Organism: Imperialibacter roseus (Prokaryotes > Bacteria > Bacteroidota > Imperialibacter)
The steps and any description are KEGG's general ones. This genome's genes are matched to them by orthology.
Only part of this genome's gene assignments is listed here.
Class: Metabolism > Metabolism of cofactors and vitamins

Ubiquinone (UQ), also called coenzyme Q, and plastoquinone (PQ) are electron carriers in oxidative phosphorylation and photosynthesis, respectively. The quinoid nucleus of ubiquinone is derived from the shikimate pathway; 4-hydroxybenzoate is directly formed from chorismate in bacteria, while it can be formed from either chorismate or tyrosine in yeast. The following biosynthesis of terpenoid moiety involves reactions of prenylation, decarboxylation, and three hydroxylations alternating with three methylations. The order of these reactions are somewhat different between bacteria and yeast. Phylloquinone (vitamin K1), menaquinone (vitamin K2), and tocopherol (vitamin E) are fat-soluble vitamins. Phylloquinone is a compound present in all photosynthetic plants serving as a cofactor for photosystem I-mediated electron transport. Menaquinone is an obligatory component of the electron-transfer pathway in bacteria.

## Reactions
Isochorismate => 2-Succinyl-5-enolpyruvyl-6-hydroxy-3-cyclohexene-1-carboxylate. Isochorismate + 2-Oxoglutarate <=> 2-Succinyl-5-enolpyruvyl-6-hydroxy-3-cyclohexene-1-carboxylate + CO2 (R08165, EC 2.2.1.9). Catalysed by 2-succinyl-5-enolpyruvyl-6-hydroxy-3-cyclohexene-1-carboxylate synthase: menD (RT717_08540).
2-Succinylbenzoyl-CoA <=> 1,4-Dihydroxy-2-naphthoyl-CoA. 2-Succinylbenzoyl-CoA <=> 1,4-Dihydroxy-2-naphthoyl-CoA + H2O (R07263, EC 4.1.3.36). Catalysed by naphthoate synthase: menB (RT717_08535).
2-Methoxy-6-all-trans-polyprenyl-1,4-benzoquinol => 5-Methoxy-2-methyl-3-(all-trans-polyprenyl)benzene-1,4-diol. S-Adenosyl-L-methionine + 2-Methoxy-6-all-trans-polyprenyl-1,4-benzoquinol <=> S-Adenosyl-L-homocysteine + 5-Methoxy-2-methyl-3-(all-trans-polyprenyl)benzene-1,4-diol (R09737, EC 2.1.1.201). Catalysed by demethylmenaquinone methyltransferase / 2-methoxy-6-polyprenyl-1,4-benzoquinol methylase: ubiE (RT717_05845).
Demethylmenaquinol => Menaquinol. Demethylmenaquinol + S-Adenosyl-L-methionine <=> Menaquinol + S-Adenosyl-L-homocysteine (R09736, EC 2.1.1.163). Catalysed by demethylmenaquinone methyltransferase / 2-methoxy-6-polyprenyl-1,4-benzoquinol methylase: ubiE.
3-(4-Hydroxyphenyl)pyruvate => Homogentisate. 3-(4-Hydroxyphenyl)pyruvate + Oxygen <=> Homogentisate + CO2 (R02521, EC 1.13.11.27). Catalysed by 4-hydroxyphenylpyruvate dioxygenase: hppD (RT717_22350).
2-Polyprenyl-6-methoxy-1,4-benzoquinone + S-Adenosyl-L-methionine <=> 2-Polyprenyl-3-methyl-6-methoxy-1,4-benzoquinone + S-Adenosyl-L-homocysteine (R08774). Catalysed by demethylmenaquinone methyltransferase / 2-methoxy-6-polyprenyl-1,4-benzoquinol methylase: ubiE.
